Organism: Acetobacter pasteurianus. Proteins placed by automatic annotation (unreviewed entries).

Sub-pathway: UDP-N-acetyl-alpha-D-glucosamine from N-acetyl-alpha-D-glucosamine 1-phosphate
Step 1 of 1: UDP-N-acetylglucosamine diphosphorylase (EC 2.7.7.23); glucosamine-1-phosphate N-acetyltransferase (EC 2.3.1.157). Genes: glmU (APE01nite_07340, A0A4Y3TV06)
  N-acetyl-alpha-D-glucosamine 1-phosphate + UTP + H(+) = UDP-N-acetyl-alpha-D-glucosamine + diphosphate [RHEA:13509]
  alpha-D-glucosamine 1-phosphate + acetyl-CoA = N-acetyl-alpha-D-glucosamine 1-phosphate + CoA + H(+) [RHEA:13725]

Pathway: UDP-N-acetyl-alpha-D-glucosamine biosynthesis (nucleotide-sugar biosynthesis) in Acetobacter pasteurianus.
